One subsystem of EMBL GEMs Desulfoplanes formicivorans Pf12B, a genome-scale metabolic model of Desulfoplanes formicivorans Pf12B: 54 reactions and 2 genes.
The model file names no subsystems; reactions are grouped by the subsystem or pathway that their identifiers have in BiGG, VMH, KEGG or MetaCyc, so a group may be only a fragment of its pathway.

- L-alanine-D-glutamate-meso-2,6-diaminoheptanedioate-D-alanine [extracellular space] <=> L-alanine-D-glutamate-meso-2,6-diaminoheptanedioate-D-alanine [periplasm]. LalaDgluMdapDala (pentapeptide) transport via diffusion (extracellular to periplasm), no gene assigned.
- Acetate [extracellular space] <=> Acetate [periplasm]. Acetate transport via diffusion (extracellular to periplasm), encoded by WP_069859402.1.
- N-Acetyl-D-glucosamine(anhydrous)N-Acetylmuramic acid [extracellular space] <=> N-Acetyl-D-glucosamine(anhydrous)N-Acetylmuramic acid [periplasm]. GlcNAc-anhMurNAc transport via diffusion (extracellular to periplasm), no gene assigned.
- Arsenite [extracellular space] <=> Arsenite [periplasm]. Arsenite transport via diffusion (extracellular to periplasm), no gene assigned.
- Butyrate (n-C4:0) [extracellular space] <=> Butyrate (n-C4:0) [periplasm]. Butyrate transport via diffusion (extracellular to periplasm), encoded by WP_069859402.1.
- Calcium [extracellular space] <=> Calcium [periplasm]. Calcium (Ca+2) transport via diffusion (extracellular to periplasm) (EC 3.6.3.8), encoded by WP_069859402.1.
- Cadmium [extracellular space] <=> Cadmium [periplasm]. Cadmium (Cd+2) transport via diffusion (extracellular to periplasm), encoded by WP_069859402.1.
- N,N'-diacetylchitobiose [extracellular space] <=> N,N'-diacetylchitobiose [periplasm]. Chitobiose transport via diffusion (extracellular to periplasm), no gene assigned.
- Chloride [extracellular space] <=> Chloride [periplasm]. Chloride (Cl-1) transport via diffusion (extracellular to periplasm), encoded by WP_069859402.1.
- CO2 [extracellular space] <=> CO2 [periplasm]. CO2 transport via diffusion (extracellular to periplasm), encoded by WP_069859402.1.
- Co2+ [extracellular space] <=> Co2+ [periplasm]. Cobalt (Co+2) transport via diffusion (extracellular to periplasm), encoded by WP_069859402.1.
- Cu2+ [extracellular space] <=> Cu2+ [periplasm]. Copper (Cu+2) transport via diffusion (extracellular to periplasm), encoded by WP_069859402.1.
- D-Alanine [extracellular space] <=> D-Alanine [periplasm]. D-Alanine transport via diffusion (extracellular to periplasm), no gene assigned.
- Decanoate (n-C10:0) [extracellular space] <=> Decanoate (n-C10:0) [periplasm]. Decanoate transport via diffusion (extracellular to periplasm), no gene assigned.
- Ethanol [extracellular space] <=> Ethanol [periplasm]. Ethanol transport via diffusion (extracellular to periplasm), encoded by WP_069859402.1.
- Fe2+ [extracellular space] <=> Fe2+ [periplasm]. Iron (II) transport via diffusion (extracellular to periplasm), encoded by WP_069859402.1.
- Formate [extracellular space] <=> Formate [periplasm]. Formate transport via diffusion (extracellular to periplasm), encoded by WP_069859402.1.
- Sn-Glycero-3-phosphocholine [extracellular space] <=> Sn-Glycero-3-phosphocholine [periplasm]. Glycero-3-phosphocholine transport via diffusion (extracellular to periplasm), no gene assigned.
- D-Galacturonate [extracellular space] <=> D-Galacturonate [periplasm]. D-galacturonate transport via diffusion (extracellular to periplasm), encoded by WP_069859402.1.
- D-Gluconate [extracellular space] <=> D-Gluconate [periplasm]. D-gluconate transport via diffusion (extracellular to periplasm), no gene assigned.
- D-Glucose [extracellular space] <=> D-Glucose [periplasm]. Glucose transport via diffusion (extracellular to periplasm), no gene assigned.
- D-Glucuronate [extracellular space] <=> D-Glucuronate [periplasm]. D-glucuronat transport via diffusion (extracellular to periplasm), encoded by WP_069859402.1.
- L-Glutamine [extracellular space] <=> L-Glutamine [periplasm]. L-glutamine transport via diffusion (extracellular to periplasm), no gene assigned.
- Glycerol [extracellular space] <=> Glycerol [periplasm]. Glycerol transport via diffusion (extracellular to periplasm), encoded by WP_069859402.1.
- H2O [extracellular space] <=> H2O [periplasm]. H2O transport via diffusion (extracellular to periplasm), encoded by WP_069859376.1 or WP_069859402.1 (can also be spontaneous).
- H2 [extracellular space] <=> H2 [periplasm]. Hydrogen transport via diffusion (extracellular to periplasm), encoded by WP_069859402.1.
- L-Histidine [extracellular space] <=> L-Histidine [periplasm]. L-histidine transport via diffusion (extracellular to periplasm), no gene assigned.
- H+ [extracellular space] <=> H+ [periplasm]. Proton transport via diffusion (extracellular to periplasm), encoded by WP_069859402.1.
- L-Isoleucine [extracellular space] <=> L-Isoleucine [periplasm]. L-isoleucine transport via diffusion (extracellular to periplasm), encoded by WP_069859402.1.
- Potassium [extracellular space] <=> Potassium [periplasm]. Potassium transport via diffusion (extracellular to periplasm), encoded by WP_069859402.1.
- L-Leucine [extracellular space] <=> L-Leucine [periplasm]. L-leucine transport via diffusion (extracellular to periplasm), encoded by WP_069859402.1.
- L-Lysine [extracellular space] <=> L-Lysine [periplasm]. L-lysine transport via diffusion (extracellular to periplasm), encoded by WP_069859402.1.
- Methanol [extracellular space] <=> Methanol [periplasm]. Methanol transport via diffusion (extracellular to periplasm), encoded by WP_069859402.1.
- Magnesium [extracellular space] <=> Magnesium [periplasm]. Magnesium (Mg+2) transport via diffusion (extracellular to periplasm), encoded by WP_069859402.1.
- Mn2+ [extracellular space] <=> Mn2+ [periplasm]. Manganese (Mn+2) transport via diffusion (extracellular to periplasm), encoded by WP_069859402.1.
- Molybdate [extracellular space] <=> Molybdate [periplasm]. Molybdate transport via diffusion (extracellular to periplasm), encoded by WP_069859402.1.
- Nitrous oxide [extracellular space] <=> Nitrous oxide [periplasm]. Nitrious oxide transport via diffusion (extracellular to periplasm), no gene assigned.
- Sodium [extracellular space] <=> Sodium [periplasm]. Sodium transport via diffusion (extracellular to periplasm), encoded by WP_069859402.1.
- Ammonium [extracellular space] <=> Ammonium [periplasm]. Ammonia transport via diffusion (extracellular to periplasm), encoded by WP_069859402.1 (can also be spontaneous).
- Nickel [extracellular space] <=> Nickel [periplasm]. Nickel transport via diffusion (extracellular to periplasm), encoded by WP_069859402.1.
- Nitrite [extracellular space] <=> Nitrite [periplasm]. Nitrite transport via diffusion (extracellular to periplasm), encoded by WP_069859402.1.
- Nitrate [extracellular space] <=> Nitrate [periplasm]. Nitrate transport via diffusion (extracellular to periplasm), encoded by WP_069859402.1.
- Octanoate (n-C8:0) [extracellular space] <=> Octanoate (n-C8:0) [periplasm]. Octanoate transport via diffusion (extracellular to periplasm), no gene assigned.
- Phosphate [extracellular space] <=> Phosphate [periplasm]. Phosphate transport via diffusion (extracellular to periplasm), encoded by WP_069859402.1.
- (R)-Pantothenate [extracellular space] <=> (R)-Pantothenate [periplasm]. Pantothenate transport via diffusion (extracellular to periplasm), no gene assigned.
- Propionate (n-C3:0) [extracellular space] <=> Propionate (n-C3:0) [periplasm]. Propionate transport via diffusion, encoded by WP_069859402.1.
- L-Proline [extracellular space] <=> L-Proline [periplasm]. L-proline transport via diffusion (extracellular to periplasm), no gene assigned.
- Putrescine [extracellular space] <=> Putrescine [periplasm]. Putrescine transport via diffusion (extracellular to periplasm), no gene assigned.
- Pyruvate [extracellular space] <=> Pyruvate [periplasm]. Pyruvate transport via diffusion (extracellular to periplasm), encoded by WP_069859402.1.
- D-Ribose [extracellular space] <=> D-Ribose [periplasm]. Ribose transport via diffusion (extracellular to periplasm), no gene assigned.
- Sulfate [extracellular space] <=> Sulfate [periplasm]. Sulfate transport via diffusion (extracellular to periplasm), encoded by WP_069859402.1.
- L-Threonine [extracellular space] <=> L-Threonine [periplasm]. L-threonine transport via diffusion (extracellular to periplasm), no gene assigned.
- L-Valine [extracellular space] <=> L-Valine [periplasm]. L-valine transport via diffusion (extracellular to periplasm), encoded by WP_069859402.1.
- Zinc [extracellular space] <=> Zinc [periplasm]. Zinc (Zn+2) transport via diffusion (extracellular to periplasm), encoded by WP_069859402.1.

Genes: WP_069859402.1, WP_069859376.1

Subsystem: Transport, Outer Membrane Porin